Protein translocation > mitochondrion > outer mitochondrion membrane SAM insertion system > component Metaxin
Micromonas commoda, MapMan bin assignment (PLAZA 5.0)

Identifier: 23.2.2.2
Parent bin: Protein translocation > mitochondrion > outer mitochondrion membrane SAM insertion system

Genes assigned to this bin (1):
- MCO15G325
